28119.4 (emmamglass/ProbioticsAndWomensHealth): Fatty Acid Degradation
Organism: Bacteroides zoogleoformans
4 reactions and 3 genes.
The model file names no subsystems; reactions are grouped by the subsystem or pathway that their identifiers have in BiGG, VMH, KEGG or MetaCyc, so a group may be only a fragment of its pathway.
Identifiers like fnu:FN1424 are KEGG genes, often of other species, which seem to stand in for this genome's matching genes.

- FAD + Butyryl-CoA ⇌ Crotonyl-CoA + FADH2 in the cytosol. Butanoyl-CoA:oxygen 2-oxidoreductase (EC 1.3.3.6, 1.3.8.1, 1.3.99.-), encoded by fnu:FN1424 or dalk:DSCA_58830 or lbj:LBJ_1648.
- (2E)-Dodecenoyl-CoA + FADH2 → Lauroyl-CoA + FAD in the cytosol. Lauroyl-CoA:(acceptor) 2,3-oxidoreductase (EC 1.3.3.6, 1.3.99.-, 1.3.99.13), encoded by dalk:DSCA_58830 or lbj:LBJ_1648.
- (2E)-Octenoyl-CoA + FADH2 → Octanoyl-CoA + FAD in the cytosol. Octanoyl-CoA:oxygen 2-oxidoreductase (EC 1.3.3.6, 1.3.99.-, 1.3.99.13), encoded by dalk:DSCA_58830 or lbj:LBJ_1648.
- (2E)-Decenoyl-CoA + FADH2 → Decanoyl-CoA + FAD in the cytosol. Decanoyl-CoA:(acceptor) 2,3-oxidoreductase (EC 1.3.3.6, 1.3.99.-, 1.3.99.13), encoded by dalk:DSCA_58830 or lbj:LBJ_1648.